EMBL GEMs Asticcacaulis excentricus CB 48: genome-scale metabolic model of Asticcacaulis excentricus CB 48
Built automatically with CarveMe from the RefSeq genome (Machado et al. 2018, PMID 30192979).

The model has 1565 reactions, 1172 metabolites and 698 genes. Metabolites by compartment: cytosol 828, periplasm 187, extracellular space 157.
The model file names no subsystems; reactions are grouped by the subsystem or pathway that their identifiers have in BiGG, VMH, KEGG or MetaCyc, so a group may be only a fragment of its pathway.

Subsystems (reactions, genes):
- Exchange and demand reactions: 157, 0
- Transport, Inner Membrane: 129, 41
- Cofactor and Prosthetic Group Biosynthesis: 120, 104
- Glycerophospholipid metabolism: 119, 13
- Cell Envelope Biosynthesis: 111, 46
- Alternate Carbon Metabolism: 83, 72
- Nucleotide Salvage Pathway: 77, 42
- Transport, Outer Membrane Porin: 76, 5
- Membrane Lipid Metabolism: 55, 24
- Transport: 53, 35
- Inorganic Ion Transport and Metabolism: 40, 32
- Murein Recycling: 28, 16
- Transport, extracellular: 28, 13
- Arginine and proline metabolism: 24, 20
- Purine and Pyrimidine Biosynthesis: 22, 20
- Oxidative Phosphorylation: 22, 28
- Transport, Outer Membrane: 20, 19
- Tyrosine, Tryptophan, and Phenylalanine Metabolism: 19, 22
- PHAs Metabolism: 18, 2
- Valine, leucine, and isoleucine metabolism: 17, 16
- Lysine metabolism: 16, 9
- Glycolysis / Gluconeogenesis: 16, 20
- Methionine Metabolism: 14, 11
- Folate Metabolism: 13, 9
- Threonine and Lysine Metabolism: 13, 19
- Pentose phosphate pathway: 13, 11
- Murein Biosynthesis: 12, 8
- Cysteine Metabolism: 11, 21
- Lipopolysaccharide Biosynthesis / Recycling: 11, 9
- Histidine metabolism: 10, 10
- Reactions with no subsystem: 10, 7
- Citric Acid Cycle: 9, 10
- Mannan Metabolism: 9, 3
- Glycine and Serine Metabolism: 8, 8
- Tyrosine metabolism: 7, 6
- Pyruvate metabolism: 7, 7
- 4 hydroxyphenylacetate catabolism: 6, 3
- Aromatic Compounds Degradation, B Ketoadipate pathway: 6, 2
- Alanine and Aspartate Metabolism: 6, 9
- Carbohydrates and related molecules: 6, 5
- Xylan Metabolism: 6, 5
- Anaplerotic Reactions: 6, 7
- Nitrogen metabolism: 5, 5
- Vitamins and Cofactor Biosynthesis: 5, 3
- Amino acids and related molecules: 5, 4
- Glucan Metabolism: 5, 4
- NAD Metabolism: 5, 2
- Methylglyoxal Metabolism: 4, 3
- Fructose and mannose metabolism: 4, 3
- Central Metabolism: 4, 5
- Glutamate metabolism: 4, 7
- 1 2 Propanediol Catabolism: 3, 1
- Aromatic Acid Breakdown: 3, 3
- Pentose and glucuronate interconversions: 3, 2
- Lysine biosynthesis: 3, 2
- Sulfur metabolism: 3, 3
- Aromatic Compound degradation: 3, 0
- Folate biosynthesis: 3, 2
- Putative Transporters: 3, 2
- Glyoxylate Metabolism: 3, 2
- Glycine, serine, alanine, and threonine metabolism: 3, 4
- Nucleotide Metabolism: 2, 2
- Nucleotides: 2, 3
- TCA cycle: 2, 3
- Amino Acid Metabolism: 2, 3
- Glycerolipid metabolism: 2, 2
- Cellulose Metabolism: 2, 2
- Membrane bioenergetics: 2, 1
- Riboflavin metabolism: 2, 3
- Galactose metabolism: 2, 1
- Glyoxylate and dicarboxylate metabolism: 2, 1
- Glutathione metabolism: 2, 1
- Laminarine Metabolism: 2, 3
- Biomass and maintenance functions: 2, 2
- Gluconeogenesis: 2, 1
- Fatty Acid Metabolism: 2, 0
- Respiration: 2, 2
- Nucleotides and nucleic acids: 2, 5
- Benzoate degradation: 1, 1
- Urea cycle and metabolism of amino groups: 1, 1
- Propanoate metabolism: 1, 1
- Coenzymes and prosthetic groups: 1, 1
- Purine metabolism (De novo): 1, 2
- Stickland Reaction: 1, 1
- Redox Metabolism: 1, 1
- Starch and sucrose metabolism: 1, 2
- Purine metabolism: 1, 0
- Tetrahydrobiopterin: 1, 0
- Glycolysis: 1, 0
- Membrane Metabolism: 1, 0
- Calvin cycle/Pentose phosphate pathway: 1, 1
- Other Amino Acid Metabolism: 1, 2
- Butanoate metabolism: 1, 1
- Terpenoid backbone biosynthesis: 1, 1
- Polyprenyl Metabolism: 1, 1
- Inositol phosphate metabolism: 1, 1
- Inositol Metabolism: 1, 1
- Other: 1, 0
- Pyrimidine metabolism: 1, 1
- Nitrite metabolism: 1, 1
- Homogentisate Pathway: 1, 1
- Alternate Carbon source: 1, 0
- Secondary transporters: 1, 1
- Oxidoreduction of electron transfer metabolites: 1, 1
- Cofactor and Prosthetic Group Metabolism: 1, 3

Biomass reaction Biomass reaction: 0.000215957 10-Formyltetrahydrofolate + 0.497466 L-Alanine + 0.000215957 S-Adenosyl-L-methionine + 0.286451 L-Arginine + 0.233442 L-Asparagine + 0.233442 L-Aspartate + 52.4155 ATP + 0.00504062 Calcium + 0.00504062 Chloride + 0.000557809 Coenzyme A + 9.68419e-05 Co2+ + 0.129292 CTP + 0.000686609 Cu2+ + 0.0886878 L-Cysteine + 0.0253397 DATP + 0.0261638 DCTP + 0.0261638 DGTP + 0.0253397 DTTP + 0.000215957 Flavin adenine dinucleotide oxidized + 0.00650293 Fe2+ + 0.00756142 Fe3+ + 0.254849 L-Glutamine + 0.254849 L-Glutamate + 0.59329 Glycine + 0.208303 GTP + 47.0666 H2O + 0.0917461 L-Histidine + 0.281354 L-Isoleucine + 0.189029 Potassium + 0.436303 L-Leucine + 0.332324 L-Lysine + 0.148832 L-Methionine + 0.00840103 Magnesium + 0.000215957 5,10-Methylenetetrahydrofolate + 0.000669178 Mn2+ + 9.68419e-05 Menaquinol 8 + 0.00177318 Nicotinamide adenine dinucleotide + 0.000432883 Nicotinamide adenine dinucleotide phosphate + 0.179414 L-Phenylalanine + 0.214074 L-Proline + 0.000215957 Pyridoxal 5'-phosphate + 0.000215957 Riboflavin + 0.208977 L-Serine + 0.004201 Sulfate + 0.000215957 5,6,7,8-Tetrahydrofolate + 0.000215957 Thiamine diphosphate + 0.245675 L-Threonine + 0.0550478 L-Tryptophan + 0.133541 L-Tyrosine + 0.0968419 Undecaprenyl-diphospho-N-acetylmuramoyl-(N-acetylglucosamine)-L-ala-D-glu-meso-2,6-diaminopimeloyl-D-ala-D-ala + 0.139553 UTP + 0.409798 L-Valine + 0.000330231 Zinc => 52.2462 ADP + 52.2462 H+ + 52.242 Phosphate + 0.749462 Diphosphate